Organism: Alistipes indistinctus YIT 12060. Proteins placed by automatic annotation (unreviewed entries).

Sub-pathway: L-lactaldehyde and glycerone phosphate from L-fucose
Step 1 of 3: L-fucose isomerase (EC 5.3.1.25). Genes: fucI (HMPREF9450_00219, G5H5K9)
  L-fucose = L-fuculose [RHEA:17233]

Pathway: L-fucose degradation (carbohydrate degradation) in Alistipes indistinctus YIT 12060.
